One subsystem of Path2Models BMID000000140508, a genome-scale metabolic model of Methylobacterium extorquens (strain ATCC 14718 / DSM 1338 / AM1): 37 reactions and 119 genes.
The model assigns no subsystems; reactions are grouped by the KEGG pathway of their KEGG reaction, so a group may be only a fragment of its pathway. Arrows are two-way because the pipeline did not curate directions.

1. D-fructose-1,6-bisphosphate D-glyceraldehyde-3-phosphate-lyase (glycerone-phosphate-forming), EC 4.1.2.13
   D-fructofuranose 1,6-bisphosphate(4-) ⇌ D-glyceraldehyde 3-phosphate + glycerone phosphate  (intracellular)
   Genes: Mex_1p2370 or MetaCyc_GBY6_2237_MONOMER
   KEGG R01068, R01070

2. ATP:glycerone phosphotransferase, EC 2.7.1.29
   H(+) + ADP + glycerone phosphate ⇌ ATP + glycerone  (intracellular)
   Genes: Mex_1p0796 or MetaCyc_GBY6_779_MONOMER
   KEGG R01011

3. D-Fructose-1,6-bisphosphate 1-phosphohydrolase, EC 3.1.3.11
   H2O + D-fructofuranose 1,6-bisphosphate(4-) ⇌ beta-D-fructofuranose 6-phosphate(2-) + phosphate  (intracellular)
   Genes: Mex_1p0757 or Mex_1p1940 or MetaCyc_GBY6_735_MONOMER or MetaCyc_GBY6_1836_MONOMER
   KEGG R00762, R04780

4. ATP:D-fructose-6-phosphate 1-phosphotransferase, EC 2.7.1.11
   H(+) + D-fructofuranose 1,6-bisphosphate(4-) + ADP ⇌ ATP + beta-D-fructofuranose 6-phosphate(2-)  (intracellular)
   Genes: Mex_1p0757 or Mex_1p1940
   KEGG R00756, R04779

5. 3-Phosphoserine:2-oxoglutarate aminotransferase, EC 2.6.1.52
   2-oxoglutarate + O-phospho-L-serine ⇌ 3-phospho-hydroxypyruvate + L-glutamate  (intracellular)
   Genes: Mex_1p0485 or MetaCyc_GBY6_468_MONOMER
   KEGG R04173

6. 3-Phospho-D-glycerate:NAD+ 2-oxidoreductase, EC 1.1.1.95
   H(+) + NADH(2-) + 3-phospho-hydroxypyruvate ⇌ 3-phospho-D-glycerate + NAD(+)  (intracellular)
   Genes: Mex_1p0105 or Mex_1p0486 or MetaCyc_GBY6_101_MONOMER or MetaCyc_GBY6_469_MONOMER
   KEGG R01513

7. 2-Phospho-D-glycerate 2,3-phosphomutase, EC 5.4.2.1, 5.4.2.4
   3-phospho-D-glycerate ⇌ 2-phospho-D-glycerate  (intracellular)
   Genes: Mex_1p1116 or Mex_1p2472 or Mex_1p4686 or MetaCyc_GBY6_4804_MONOMER or MetaCyc_GBY6_1053_MONOMER or MetaCyc_GBY6_1159_MONOMER or MetaCyc_GBY6_1160_MONOMER or MetaCyc_GBY6_2338_MONOMER or MetaCyc_GBY6_4429_MONOMER
   KEGG R01518

8. 2-phospho-D-glycerate hydro-lyase (phosphoenolpyruvate-forming), EC 4.2.1.11
   H2O + phosphoenolpyruvate ⇌ 2-phospho-D-glycerate  (intracellular)
   Genes: Mex_1p2984 or MetaCyc_GBY6_2828_MONOMER
   KEGG R00658

9. ATP:(R)-glycerate 2-phosphotransferase, EC 2.7.1.165, 2.7.1.31
   H(+) + 2-phospho-D-glycerate + ADP ⇌ D-glycerate + ATP  (intracellular)
   Genes: Mex_1p2748 or MetaCyc_GBY6_2790_MONOMER
   KEGG R08572

10. D-Glycerate:NAD+ 2-oxidoreductase, EC 1.1.1.26, 1.1.1.29, 1.1.1.79, 1.1.1.81
   H(+) + NADH(2-) + 3-hydroxypyruvate ⇌ D-glycerate + NAD(+)  (intracellular)
   Genes: Mex_1p1727 or Mex_1p2944 or Mex_1p0336 or MetaCyc_GBY6_1651_MONOMER
   KEGG R01388

11. (S)-malate:NAD+ oxidoreductase, EC 1.1.1.299, 1.1.1.37, 1.1.1.38
   H(+) + NADH(2-) + oxaloacetate ⇌ NAD(+) + (S)-malate  (intracellular)
   Genes: Mex_1p1537 or MetaCyc_GBY6_1477_MONOMER
   KEGG R00342

12. (S)-Malate:CoA ligase (ADP-forming), EC 6.2.1.9
   CoA + ATP + (S)-malate ⇌ (S)-malyl-CoA + ADP + phosphate  (intracellular)
   Genes: Mex_1p1730 or Mex_1p1731 or MetaCyc_GBY6_1654_MONOMER or MetaCyc_GBY6_1655_MONOMER
   KEGG R01256

13. (3S)-3-carboxy-3-hydroxypropanoyl-CoA glyoxylate-lyase (acetyl-CoA-forming), EC 4.1.3.24
   acetyl-CoA(4-) + glyoxylate ⇌ (S)-malyl-CoA  (intracellular)
   Genes: Mex_1p1733 or Mex_1p4295 or MetaCyc_GBY6_1657_MONOMER
   KEGG R00473

14. Formate:NAD+ oxidoreductase, EC 1.2.1.2
   formate + NAD(+) ⇌ NADH(2-) + CO(2)  (intracellular)
   Genes: Mex_1p0303 or Mex_1p0304 or Mex_1p0305 or Mex_1p4846 or Mex_1p4847 or Mex_1p4848 or Mex_1p4849 or Mex_1p5032 or MetaCyc_GBY6_1975_MONOMER or MetaCyc_GBY6_1976_MONOMER or MetaCyc_GBY6_4576_MONOMER or MetaCyc_GBY6_4577_MONOMER or MetaCyc_GBY6_4578_MONOMER or MetaCyc_GBY6_4579_MONOMER or MetaCyc_GBY6_4757_MONOMER or MetaCyc_GBY6_4758_MONOMER
   KEGG R00519

15. phosphate:oxaloacetate carboxy-lyase (adding phosphate;phosphoenolpyruvate-forming), EC 4.1.1.31
   H(+) + oxaloacetate + phosphate ⇌ CO(2) + H2O + phosphoenolpyruvate  (intracellular)
   Genes: Mex_1p1732 or Mex_1p4982 or Mex_1p1533
   KEGG R00345

16. Formylmethanofuran:(acceptor) oxidoreductase, EC 1.2.99.5
   4 H(+) + methanofuranate(4-) + CO(2) + AH2 ⇌ N-formylmethanofuran(5-) + H2O + an oxidized electron acceptor  (intracellular)
   Genes: Mex_1p1755 or Mex_1p1757 or Mex_1p1758
   KEGG R03015

17. Formylmethanofuran:5,6,7,8-tetrahydromethanopterin 5-formyltransferase, EC 2.3.1.101
   H(+) + N-formylmethanofuran(5-) + 5,6,7,8-tetrahydromethanopterin(3-) ⇌ methanofuranate(4-) + N(5)-formyl-5,6,7,8-tetrahydromethanopterin(3-)  (intracellular)
   Genes: Mex_1p1756
   KEGG R03390

18. R08060, EC 1.2.99.5
   N-formylmethanofuran(5-) + H2O ⇌ methanofuranate(4-) + formate  (intracellular)
   Genes: Mex_1p1755 or Mex_1p1757 or Mex_1p1758
   KEGG R08060

19. formate:NADP+ oxidoreductase, EC 1.2.1.2, 1.2.1.43
   formate + NADP(+) ⇌ CO(2) + NADPH  (intracellular)
   Genes: Mex_1p0303 or Mex_1p0304 or Mex_1p0305 or Mex_1p4846 or Mex_1p4847 or Mex_1p4848 or Mex_1p4849 or Mex_1p5032 or MetaCyc_GBY6_1975_MONOMER or MetaCyc_GBY6_1976_MONOMER
   KEGG R00134

20. pyruvate:ferredoxin 2-oxidoreductase (CoA-acetylating), EC 1.2.7.-, 1.2.7.1
   H(+) + CO(2) + reduced ferredoxin + acetyl-CoA(4-) ⇌ CoA + oxidized ferredoxin + pyruvate  (intracellular)
   Genes: Mex_1p1542 or Mex_1p2986 or Mex_1p2987 or Mex_1p2989 or Mex_1p2990 or Mex_1p4470
   KEGG R01196

21. ATP:pyruvate,water phosphotransferase, EC 2.7.9.2
   H2O + pyruvate + ATP ⇌ 2 H(+) + AMP + phosphoenolpyruvate + phosphate  (intracellular)
   Genes: Mex_1p2749 or Mex_1p2941 or Mex_2p0140 or MetaCyc_GBY6_2940_MONOMER
   KEGG R00199

22. 5,10-Methenyltetrahydromethanopterin 10-hydrolase (decyclizing), EC 3.5.4.27
   H2O + 5,10-(methanylylidene)tetrahydromethanopterin(2-) ⇌ H(+) + N(5)-formyl-5,6,7,8-tetrahydromethanopterin(3-)  (intracellular)
   Genes: Mex_1p1763 or MetaCyc_GBY6_1686_MONOMER
   KEGG R03464

23. methanol:NAD+ oxidoreductase, EC 1.1.1.244
   H(+) + NADH(2-) + formaldehyde ⇌ methanol + NAD(+)  (intracellular)
   Genes: Mex_1p0122 or Mex_1p0179 or Mex_1p2315 or Mex_1p3421 or Mex_1p4535 or Mex_1p4538 or Mex_2p1021 or Mex_1p4528 or Mex_1p4529 or Mex_1p4530 or Mex_1p4531 or Mex_1p4532 or Mex_1p4536 or Mex_1p4537 or MetaCyc_GBY6_4280_MONOMER or MetaCyc_GBY6_4283_MONOMER
   KEGG R00605

24. methanol:ferricytochrome-c oxidoreductase, EC 1.1.2.7
   2 H(+) + 2 ferrocytochrome c + formaldehyde ⇌ methanol + 2 ferricytochrome c  (intracellular)
   Genes: Mex_1p4528 or Mex_1p4529 or Mex_1p4530 or Mex_1p4531 or Mex_1p4532 or Mex_1p4535 or Mex_1p4536 or Mex_1p4537 or Mex_1p4538 or Mex_1p0122 or Mex_1p0179 or Mex_1p2315 or Mex_1p3421 or Mex_2p1021
   KEGG R01146

25. Methanol:oxygen oxidereductase, EC 1.1.3.13
   hydrogen peroxide + formaldehyde ⇌ methanol + dioxygen  (intracellular)
   Genes: Mex_1p0122 or Mex_1p0179 or Mex_1p2315 or Mex_1p3421 or Mex_1p4535 or Mex_1p4538 or Mex_2p1021 or Mex_1p4528 or Mex_1p4529 or Mex_1p4530 or Mex_1p4531 or Mex_1p4532 or Mex_1p4536 or Mex_1p4537
   KEGG R00608

26. O-phospho-L-serine phosphohydrolase, EC 3.1.3.2, 3.1.3.26, 3.1.3.3, 3.1.3.8
   H2O + O-phospho-L-serine ⇌ L-serine + phosphate  (intracellular)
   Genes: Mex_1p2848 or MetaCyc_GBY6_2695_MONOMER
   KEGG R00582

27. L-Serine:glyoxylate aminotransferase, EC 2.6.1.45
   L-serine + glyoxylate ⇌ glycine + 3-hydroxypyruvate  (intracellular)
   Genes: Mex_1p1726 or Mex_1p4592 or Mex_1p3384 or MetaCyc_GBY6_1650_MONOMER or MetaCyc_GBY6_4335_MONOMER
   KEGG R00588

28. 5,10-Methylenetetrahydrofolate:glycine hydroxymethyltransferase, EC 2.1.2.1
   (6R)-5,10-methylenetetrahydrofolate + H2O + glycine ⇌ L-serine + (6S)-5,6,7,8-tetrahydrofolate  (intracellular)
   Genes: Mex_1p3384 or Mex_1p0622 or MetaCyc_GBY6_3220_MONOMER
   KEGG R00945

29. 5,10-methylenetetrahydromethanopterin:glycine hydroxymethyltransferase, EC 2.1.2.-, 2.1.2.1
   H2O + glycine + 5,10-methylenetetrahydromethanopterin(3-) ⇌ L-serine + 5,6,7,8-tetrahydromethanopterin(3-)  (intracellular)
   Genes: Mex_1p3384
   KEGG R09099

30. R08058, EC 4.3.-.-
   H2O + 5,10-methylenetetrahydromethanopterin(3-) ⇌ formaldehyde + 5,6,7,8-tetrahydromethanopterin(3-)  (intracellular)
   Genes: Mex_1p1766 or MetaCyc_GBY6_1689_MONOMER
   KEGG R08058

31. methylamine:amicyanin oxidoreductase (deaminating), EC 1.4.9.1
   NH4(+) + a reduced amicyanin + formaldehyde ⇌ Amicyanin + H2O + methylammonium  (intracellular)
   Genes: Mex_1p2770 or Mex_1p2773
   KEGG R00606

32. S-(hydroxymethyl)glutathione synthase, EC 4.4.1.22
   formaldehyde + glutathione ⇌ S-(hydroxymethyl)glutathione(1-)  (intracellular)
   KEGG R06982

33. acetyl-CoA:phosphate acetyltransferase, EC 2.3.1.8
   CoA + acetyl phosphate(2-) ⇌ acetyl-CoA(4-) + phosphate  (intracellular)
   Genes: Mex_1p1893 or MetaCyc_GBY6_1801_MONOMER
   KEGG R00230

34. Acetate:CoA ligase (AMP-forming), EC 6.2.1.1
   diphosphate(3-) + AMP + acetyl-CoA(4-) ⇌ CoA + acetate + ATP  (intracellular)
   Genes: Mex_1p2531 or Mex_1p4877 or MetaCyc_GBY6_2397_MONOMER or MetaCyc_GBY6_4607_MONOMER
   KEGG R00235

35. ATP:acetate phosphotransferase, EC 2.7.2.1, 2.7.2.15
   acetyl phosphate(2-) + ADP ⇌ acetate + ATP  (intracellular)
   Genes: Mex_1p0383 or Mex_1p1891 or Mex_1p3807 or MetaCyc_GBY6_364_MONOMER or MetaCyc_GBY6_1800_MONOMER or MetaCyc_GBY6_3605_MONOMER
   KEGG R00315

36. R08059, EC 1.5.1.-
   NADPH + 5,10-(methanylylidene)tetrahydromethanopterin(2-) ⇌ NADP(+) + 5,10-methylenetetrahydromethanopterin(3-)  (intracellular)
   Genes: Mex_1p1761 or MetaCyc_GBY6_1652_MONOMER or MetaCyc_GBY6_1684_MONOMER
   KEGG R08059

37. 5,10-Methylenetetrahydromethanopterin:coenzyme-F420 oxidoreductase, EC 1.12.98.2, 1.5.99.9
   H(+) + reduced coenzyme F420 + 5,10-(methanylylidene)tetrahydromethanopterin(2-) ⇌ 2 H(+) + coenzyme gamma-F420-2(4-) + 5,10-methylenetetrahydromethanopterin(3-)  (intracellular)
   Genes: Mex_1p1761
   KEGG R04456

Subsystem: Methane metabolism